Organism: Zea mays
Source: MaizeCyc Gramene table (computationally predicted pathway/genome database)

Steps:
1. D-glucopyranose + ATP => D-glucopyranose 6-phosphate + ADP + H+ (EC 2.7.1.1, 2.7.1.2)
   enzyme: Hexokinase, encoded by GBWI-63110, GBWI-63868, GBWI-75216, GBWI-76386, GBWI-76310, GBWI-56978
   enzyme: Glucokinase, encoded by GBWI-56135
2. α-D-glucose 6-phosphate <=> β-D-fructofuranose 6-phosphate (EC 5.3.1.9)
   enzyme: Glucose-6-phosphate isomerase, encoded by GBWI-59406, GBWI-72440, GBWI-87620, GBWI-80523
   enzyme: glucose-6-phosphate isomerase, encoded by GBWI-68003, GBWI-65733
3. ATP + β-D-fructofuranose 6-phosphate => H+ + ADP + β-D-fructofuranose 1,6-bisphosphate (EC 2.7.1.11)
   enzyme: 6-phosphofructokinase, encoded by GBWI-78479, GBWI-56184, GBWI-69750, GBWI-54670, GBWI-68124, GBWI-83937, GBWI-88117, GBWI-61607, GBWI-74808, GBWI-54675, GBWI-71107, GBWI-85956, GBWI-73305, GBWI-76325, GBWI-83142, GBWI-81102, GBWI-51580, GBWI-86617, GBWI-61225, GBWI-59484, GBWI-78592, GBWI-84812, GBWI-50575, GBWI-76146, GBWI-55457, GBWI-62201, GBWI-60154, GBWI-86462, GBWI-70329, GBWI-54303, GBWI-56603, GBWI-84561, GBWI-63039, GBWI-63859, GBWI-74410, GBWI-64696, GBWI-56569, GBWI-65852, GBWI-61348, GBWI-80388, GBWI-77884, GBWI-64846, GBWI-61816, GBWI-69500, GBWI-84606
   enzyme: Adenosine kinase, encoded by GBWI-78319, GBWI-78320
   enzyme: Small monomeric GTPase, encoded by GBWI-51057
   enzyme: Diphosphate--fructose-6-phosphate 1-phosphotransferase, encoded by GBWI-52035, GBWI-86128, GBWI-51153, GBWI-58821, GBWI-62649
   enzyme: Pepsin A, encoded by GBWI-68158, GBWI-71163, GBWI-68162
   enzyme: Ribokinase, encoded by GBWI-67698, GBWI-70758
   enzyme: GMP synthase (glutamine-hydrolyzing), encoded by GBWI-72934
   enzyme: 9-cis-epoxycarotenoid dioxygenase, encoded by GBWI-85105, GBWI-74421
   enzyme: Asparaginase, encoded by GBWI-51034
4. β-D-fructofuranose 1,6-bisphosphate <=> glycerone phosphate + D-glyceraldehyde 3-phosphate (EC 4.1.2.13)
   enzyme: fructose-bisphosphate aldolase, encoded by GBWI-50684, GBWI-50683, GBWI-62165, GBWI-62166
   enzyme: Fructose-bisphosphate aldolase, encoded by GBWI-52535, GBWI-54427, GBWI-75456, GBWI-57142, GBWI-66886, GBWI-73754, GBWI-66009
   enzyme: Phosphogluconate dehydrogenase (decarboxylating), encoded by GBWI-62699, GBWI-62698
   enzyme: fructose-bisphosphate aldolase-2 (SFBA-2), encoded by GBWI-72173, GBWI-48653
5. glycerone phosphate <=> D-glyceraldehyde 3-phosphate (EC 5.3.1.1)
   enzyme: triose-phosphate isomerase, encoded by GBWI-56311, GBWI-60259, GBWI-55426, GBWI-73997, GBWI-51253, GBWI-85703, GBWI-58098
   enzyme: Triose-phosphate isomerase, encoded by GBWI-57384, GBWI-80745, GBWI-72114, GBWI-87870, GBWI-54535, GBWI-84496, GBWI-73593, GBWI-59804
6. D-glyceraldehyde 3-phosphate + phosphate + NAD+ <=> H+ + 3-phospho-D-glyceroyl phosphate + NADH (EC 1.2.1.12)
   enzyme: Glyceraldehyde-3-phosphate dehydrogenase (phosphorylating), encoded by GBWI-83475, GBWI-66979, GBWI-68859, GBWI-69672, GBWI-67837, GBWI-67577, GBWI-50175, GBWI-72773, GBWI-61086, GBWI-84507, GBWI-70647, GBWI-70886, GBWI-66320, GBWI-51271, GBWI-65501, GBWI-50170, GBWI-68860, GBWI-50180, GBWI-66663, GBWI-82358
   enzyme: Uridine kinase, encoded by GBWI-71046, GBWI-77885, GBWI-68025
   follows step 4
7. 3-phospho-D-glyceroyl phosphate + ADP <=> 3-phospho-D-glycerate + ATP (EC 2.7.2.3)
   enzyme: phosphoglycerate kinase, encoded by GBWI-80185, GBWI-78257, GBWI-61719, GBWI-87037, GBWI-51088, GBWI-82622, GBWI-72301, GBWI-82977, GBWI-71321
   enzyme: Phosphoglycerate kinase, encoded by GBWI-53045, GBWI-66314, GBWI-86514, GBWI-76031, GBWI-78575, GBWI-56049, GBWI-87302, GBWI-62311, GBWI-83467, GBWI-62969
   enzyme: phosphoglycerate kinase 1 (PGK-1) M-enriched, encoded by GBWI-63695
8. 3-phospho-D-glycerate <=> 2-phospho-D-glycerate (EC 5.4.2.12)
   enzyme: Phosphoglycerate mutase, encoded by GBWI-57476, GBWI-83889, GBWI-73825, GBWI-83583, GBWI-75951, GBWI-71616
   enzyme: phosphoglycerate mutase, encoded by GBWI-62827, GBWI-73532, GBWI-68294
   enzyme: Glycerolphosphate mutase, encoded by GBWI-51783
9. 3-phospho-D-glycerate <=> 2-phospho-D-glycerate (EC 5.4.2.11)
   no enzyme is linked to this step in the database
   follows step 7
10. 2-phospho-D-glycerate <=> phosphoenolpyruvate + H2O (EC 4.2.1.11)
   enzyme: Phosphopyruvate hydratase, encoded by GBWI-53531, GBWI-83228, GBWI-76029, GBWI-51662, GBWI-84613, GBWI-61740, GBWI-57529, GBWI-59023, GBWI-80318, GBWI-74776, GBWI-78316, GBWI-55708, GBWI-83226, GBWI-64025
   enzyme: phosphopyruvate hydratase, encoded by GBWI-85955, GBWI-71945, GBWI-61992, GBWI-69973, GBWI-82766, GBWI-85598
   follows step 8
11. H+ + phosphoenolpyruvate + ADP => pyruvate + ATP (EC 2.7.1.40)
   enzyme: Pyruvate kinase, encoded by GBWI-71808, GBWI-69215, GBWI-86934, GBWI-58059, GBWI-83538, GBWI-87761, GBWI-76666, GBWI-74045, GBWI-77366, GBWI-52881, GBWI-84347, GBWI-51010
   enzyme: LOC100282820, encoded by GBWI-48525

Genes (191): GBWI-63110, GBWI-63868, GBWI-56135, GBWI-75216, GBWI-76386, GBWI-76310, GBWI-56978, GBWI-59406, GBWI-68003, GBWI-72440, GBWI-87620, GBWI-80523, GBWI-65733, GBWI-78479, GBWI-56184, GBWI-69750, GBWI-78319, GBWI-54670, GBWI-68124, GBWI-83937, GBWI-88117, GBWI-51057, GBWI-61607, GBWI-52035, GBWI-74808, GBWI-78320, GBWI-54675, GBWI-86128, GBWI-71107, GBWI-68158, GBWI-85956, GBWI-73305, GBWI-51153, GBWI-76325, GBWI-71163, GBWI-83142, GBWI-81102, GBWI-67698, GBWI-51580, GBWI-86617, GBWI-61225, GBWI-59484, GBWI-78592, GBWI-84812, GBWI-50575, GBWI-76146, GBWI-55457, GBWI-58821, GBWI-62201, GBWI-60154, GBWI-86462, GBWI-70329, GBWI-54303, GBWI-62649, GBWI-56603, GBWI-84561, GBWI-63039, GBWI-63859, GBWI-74410, GBWI-64696, GBWI-72934, GBWI-56569, GBWI-70758, GBWI-65852, GBWI-85105, GBWI-68162, GBWI-61348, GBWI-80388, GBWI-77884, GBWI-64846, GBWI-74421, GBWI-51034, GBWI-61816, GBWI-69500, GBWI-84606, GBWI-50684, GBWI-52535, GBWI-54427, GBWI-75456, GBWI-62699, GBWI-62698, GBWI-50683, GBWI-62165, GBWI-57142, GBWI-66886, GBWI-72173, GBWI-48653, GBWI-73754, GBWI-62166, GBWI-66009, GBWI-56311, GBWI-57384, GBWI-80745, GBWI-72114, GBWI-87870, GBWI-60259, GBWI-55426, GBWI-73997, GBWI-54535, GBWI-51253, GBWI-85703, GBWI-84496, GBWI-73593, GBWI-58098, GBWI-59804, GBWI-83475, GBWI-66979, GBWI-68859, GBWI-69672, GBWI-67837, GBWI-67577, GBWI-71046, GBWI-50175, GBWI-72773, GBWI-77885, GBWI-61086, GBWI-68025, GBWI-84507, GBWI-70647, GBWI-70886, GBWI-66320, GBWI-51271, GBWI-65501, GBWI-50170, GBWI-68860, GBWI-50180, GBWI-66663, GBWI-82358, GBWI-80185, GBWI-53045, GBWI-66314, GBWI-78257, GBWI-63695, GBWI-86514, GBWI-76031, GBWI-61719, GBWI-87037, GBWI-78575, GBWI-56049, GBWI-87302, GBWI-51088, GBWI-82622, GBWI-62311, GBWI-72301, GBWI-82977, GBWI-71321, GBWI-83467, GBWI-62969, GBWI-57476, GBWI-83889, GBWI-73825, GBWI-83583, GBWI-62827, GBWI-73532, GBWI-68294, GBWI-75951, GBWI-51783, GBWI-71616, GBWI-53531, GBWI-83228, GBWI-76029, GBWI-85955, GBWI-51662, GBWI-84613, GBWI-61740, GBWI-71945, GBWI-57529, GBWI-59023, GBWI-80318, GBWI-74776, GBWI-78316, GBWI-55708, GBWI-83226, GBWI-61992, GBWI-69973, GBWI-64025, GBWI-82766, GBWI-85598, GBWI-71808, GBWI-69215, GBWI-86934, GBWI-58059, GBWI-83538, GBWI-48525, GBWI-87761, GBWI-76666, GBWI-74045, GBWI-77366, GBWI-52881, GBWI-84347, GBWI-51010

This is the pathway glycolysis III

Identifier: ANAGLYCOLYSIS-PWY
Synonyms: anaerobic glycolysis; Embden-Meyerhof-Parnas pathway; EMP pathway; glycolysis III (glucokinase)
Pathway class: Glycolysis
Evidence in the reference record: computational
